Photosynthesis > photophosphorylation > ATP synthase complex > peripheral CF1 subcomplex > subunit gamma
Beta vulgaris subsp. vulgaris, MapMan bin assignment (MapMan store resource 534)

Identifier: 1.1.9.2.3
Parent bin: Photosynthesis > photophosphorylation > ATP synthase complex > peripheral CF1 subcomplex

Genes assigned to this bin (2):
- bv4_088420_ixmo
- bv8_186220_smue
